Glycerophospholipid metabolism in Pedococcus dokdonensis

Class: Membrane lipid metabolism. Proteins placed by automatic annotation (unreviewed entries).

Member: glycerol-3-phosphate dehydrogenase [NAD(P)(+)] (EC 1.1.1.94); glycerol-3-phosphate dehydrogenase (NAD(+)) (EC 1.1.1.8). Genes: gpsA (SAMN04489867_0350, A0A1H0LP62)
  sn-glycerol 3-phosphate + NAD(+) = dihydroxyacetone phosphate + NADH + H(+) [RHEA:11092]
  sn-glycerol 3-phosphate + NADP(+) = dihydroxyacetone phosphate + NADPH + H(+) [RHEA:11096]
